Organism: Isoptericola variabilis 225. Proteins placed by automatic annotation (unreviewed entries).

Sub-pathway: UDP-N-acetyl-alpha-D-glucosamine from N-acetyl-alpha-D-glucosamine 1-phosphate
Step 1 of 1: UDP-N-acetylglucosamine diphosphorylase (EC 2.7.7.23); glucosamine-1-phosphate N-acetyltransferase (EC 2.3.1.157). Genes: glmU (Isova_2505, F6FSQ2)
  N-acetyl-alpha-D-glucosamine 1-phosphate + UTP + H(+) = UDP-N-acetyl-alpha-D-glucosamine + diphosphate [RHEA:13509]
  alpha-D-glucosamine 1-phosphate + acetyl-CoA = N-acetyl-alpha-D-glucosamine 1-phosphate + CoA + H(+) [RHEA:13725]

Pathway: UDP-N-acetyl-alpha-D-glucosamine biosynthesis (nucleotide-sugar biosynthesis) in Isoptericola variabilis 225.
